AGORA2 Sphingosinicella microcystinivorans DSM 19791: Inositol phosphate metabolism
Organism: Sphingosinicella microcystinivorans DSM 19791
4 reactions and 2 genes.

reaction | equation | compartment | EC | gene rule | PMID
Myo-inositol-1-phosphate isomerase | 1D-myo-inositol 1-phosphate(2-) <=> D-Glucose 6-phosphate | cytosol | 5.5.1.4 | Sphingosinicella_microcystinivorans_DSM_19791__.RAST.CDS.1423 | -
Myo-Inositol 1-Phosphatase | H2O + 1D-myo-inositol 1-phosphate(2-) => myo-inositol + phosphate | cytosol | 3.1.3.25 | Sphingosinicella_microcystinivorans_DSM_19791__.RAST.CDS.1398 | -
Myo-Inositol 3-Phosphatase | H2O + 1D-myo-inositol 3-phosphate(2-) => myo-inositol + phosphate | cytosol | 3.1.3.25 | Sphingosinicella_microcystinivorans_DSM_19791__.RAST.CDS.1398 | -
Myo-Inositol 4-Phosphatase | H2O + 1D-myo-inositol 4-phosphate(2-) => myo-inositol + phosphate | cytosol | 3.1.3.25 | Sphingosinicella_microcystinivorans_DSM_19791__.RAST.CDS.1398 | -